Organism: Halomonas stenophila. Proteins placed by automatic annotation (unreviewed entries).

Other members. Genes: opgH (FHR97_001783, A0A7W5ETA8), opgG (FHR97_001784, A0A7W5ETV0), FHR97_003529 (A0A7W5EWI3)

Pathway: osmoregulated periplasmic glucan (OPG) biosynthesis (glycan metabolism) in Halomonas stenophila.
